Na+-translocating NADH dehydrogenase in Sediminispirochaeta smaragdinae DSM 11293

Genome GCF_000143985.1 (Spirochaetota); 4 of 7 orthologous groups present.

- NqrC, Na+-transporting NADH:ubiquinone oxidoreductase, subunit NqrC (COG2869; EC 7.2.1.1): SPIRS_RS03020 (WP_013253204.1, 208 aa)
- NqrD, Na+-transporting NADH:ubiquinone oxidoreductase, subunit NqrD (COG1347; EC 7.2.1.1): SPIRS_RS03025 (WP_013253205.1, 205 aa)
- NqrE, Na+-transporting NADH:ubiquinone oxidoreductase, subunit NqrE (COG2209; EC 7.2.1.1): SPIRS_RS03030 (WP_013253206.1, 197 aa)
- NqrF, Na+-transporting NADH:ubiquinone oxidoreductase, subunit NqrF (COG2871; EC 7.2.1.1): SPIRS_RS03035 (WP_013253207.1, 367 aa)
Not found in this genome: NqrA (COG1726), NqrB (COG1805), NqrM (COG2991)
